Organism: Colletotrichum graminicola M1.001. Proteins placed by automatic annotation (unreviewed entries).

Sub-pathway: alpha-D-mannose 1-phosphate from D-fructose 6-phosphate
Step 1 of 2: mannose-6-phosphate isomerase (EC 5.3.1.8). Genes: GLRG_05700 (E3QIE6), GLRG_06612 (E3QKT0)
  D-mannose 6-phosphate = D-fructose 6-phosphate [RHEA:12356]
Step 2 of 2: phosphomannomutase (EC 5.4.2.8). Genes: GLRG_01398 (E3Q606)
  alpha-D-mannose 1-phosphate = D-mannose 6-phosphate [RHEA:11140]

Sub-pathway: GDP-alpha-D-mannose from alpha-D-mannose 1-phosphate (GTP route)
Step 1 of 1: mannose-1-phosphate guanylyltransferase (EC 2.7.7.13). Genes: GLRG_10956 (E3QYA9)
  alpha-D-mannose 1-phosphate + GTP + H(+) = GDP-alpha-D-mannose + diphosphate [RHEA:15229]

Pathway: GDP-alpha-D-mannose biosynthesis (nucleotide-sugar biosynthesis) in Colletotrichum graminicola M1.001.
